Organism: Mus musculus (translated from human by orthology)
Evidence: text mining, prediction, high-throughput screens or automatic expansion of pathway diagrams; not curated as such by hand

Text-mined or predicted regulation:
1. Prkacb (cAMP-dependent protein kinase catalytic subunit beta) acts on [this gene product] [NetworKIN; PMID 17570479]
2. Transcription factors without a cited paper, each regulates transcription of [this gene product]: Batf, Bcl11a, Chd2, Ebf1, Ep300, Irf4, Mef2a, Mef2c, Nfkb1, Pax5, Rad21, Sp1, Usf2 [ENCODE-distal]; Cebpa [ARACNe-GTEx, PAZAR, ReMap, DoRothEA confidence B]; Ctcf, E2f4, Esr1, Fos, Foxa1, Gata3, Hnf4a, Mitf, Stat1, Tal1, Tfap2c, Tp53 [PAZAR, DoRothEA confidence D]; E2f5, Sox10 [ReMap, DoRothEA confidence D]; Spi1 [ARACNe-GTEx, ENCODE-distal, PAZAR, DoRothEA confidence D]

Target: Pygl
Identifier: Q9ET01
Protein name: Glycogen phosphorylase, liver form